Organism: Triticum aestivum
Source: MapMan bin assignment (PLAZA 5.0)

Genes assigned to this bin (3):
- LOC123127951 (anaphase-promoting complex subunit 8)
- LOC123137679 (anaphase-promoting complex subunit 8)
- LOC123145048 (anaphase-promoting complex subunit 8)

MapMan bin: Cell cycle organisation > mitosis and meiosis > metaphase to anaphase transition > Anaphase-Promoting Complex/Cyclosome (APC/C)-dependent ubiquitination > APC/C E3 ubiquitin protein ligase complex > arc lamp subcomplex > component APC8
Identifier: 13.3.3.1.1.2.4
Parent bin: Cell cycle organisation > mitosis and meiosis > metaphase to anaphase transition > Anaphase-Promoting Complex/Cyclosome (APC/C)-dependent ubiquitination > APC/C E3 ubiquitin protein ligase complex > arc lamp subcomplex
